# RNA processing > pre-mRNA splicing > spliceosome-associated non-snRNP factor activities > splicing factor (RSZ21/22)

Organism: Secale cereale
Source: MapMan bin assignment (PLAZA 5.0)

Genes assigned to this bin (4):
- GWHGASIY021328
- GWHGASIY032085
- GWHGASIY032120
- GWHGASIY033735

Identifier: 16.2.6.4
Parent bin: RNA processing > pre-mRNA splicing > spliceosome-associated non-snRNP factor activities
